Organism: Galdieria sulphuraria
Source: MapMan bin assignment (Mercator4 X4, Ensembl Plants 39)

Genes assigned to this bin (1):
- Gasu_14080 (transducin family protein / WD-40 repeat family protein)

MapMan bin: Protein biosynthesis > cytosolic ribosome > small subunit (SSU) > SSU processome > UTP12 assembly factor
Identifier: 17.1.2.2.8
Parent bin: Protein biosynthesis > cytosolic ribosome > small subunit (SSU) > SSU processome
